# SLC2A2
Organism: Homo sapiens
Evidence: text mining, prediction, high-throughput screens or automatic expansion of pathway diagrams; not curated as such by hand
Identifier: P11168
Protein name: Solute carrier family 2, facilitated glucose transporter member 2

Text-mined or predicted regulation:
PRKCA (Protein kinase C alpha type) acts on SLC2A2 [NetworKIN; PMID 17570479]
FOXA2 (Hepatocyte nuclear factor 3-beta) represses transcription of SLC2A2 [ExTRI, GEREDB; PMID 10748140, 11875061, 12509444, 16055718, 19433262, 24157454]
CEBPG (CCAAT/enhancer-binding protein gamma) induces transcription of SLC2A2 [ExTRI; PMID 12526103, 7487103, 9806888]
STAT3 (Signal transducer and activator of transcription 3) induces transcription of SLC2A2 [GEREDB; PMID 15194489, 19006119]
CEBPB (CCAAT/enhancer-binding protein beta) represses transcription of SLC2A2 [ExTRI, GEREDB; PMID 9806888]
ESR1 (Estrogen receptor) induces transcription of SLC2A2 [ExTRI; PMID 20354156]
FOXA3 (Hepatocyte nuclear factor 3-gamma) induces transcription of SLC2A2 [ExTRI, GEREDB; PMID 11546810]
HNF1B (Hepatocyte nuclear factor 1-beta) induces transcription of SLC2A2 [ExTRI; PMID 10748140]
MITF (Microphthalmia-associated transcription factor) induces transcription of SLC2A2 [ExTRI; PMID 23610061]
NKX6-1 (Homeobox protein Nkx-6.1) induces transcription of SLC2A2 [ExTRI; PMID 17149590]
NR1H2 (Oxysterols receptor LXR-beta) induces transcription of SLC2A2 [GEREDB; PMID 16644917]
PAX6 (Paired box protein Pax-6) induces transcription of SLC2A2 [ExTRI; PMID 22403172]
PPARA (Peroxisome proliferator-activated receptor alpha) induces transcription of SLC2A2 [GEREDB; PMID 9751766]
SP1 (Transcription factor Sp1) induces transcription of SLC2A2 [ExTRI; PMID 7487103]
ZNF236 (Zinc finger protein 236) induces transcription of SLC2A2 [ExTRI; PMID 7929431]
Transcription factors without a cited paper, each regulates transcription of SLC2A2: CTCF, FOS, FOXA1, GATA2, GATA3 [PAZAR, DoRothEA confidence D]; DUX4 [HOCOMOCO, JASPAR, ReMap, DoRothEA confidence C]; EHF, HHEX, SOX13 [ReMap, DoRothEA confidence D]
Phosphorylation at Ser505 by PRKCA [KEA; PMID 17570479]